Coenzyme metabolism > tetrapyrrol biosynthesis > protoporphyrin IX formation > coproporphyrinogen III oxidase activities > oxygen-independent coproporphyrinogen III oxidase (HemN)
Miscanthus sinensis, MapMan bin assignment (PLAZA 5.0)

Identifier: 7.12.4.2.2
Parent bin: Coenzyme metabolism > tetrapyrrol biosynthesis > protoporphyrin IX formation > coproporphyrinogen III oxidase activities

Genes assigned to this bin (2):
- Misin01G505800
- Misin02G493000
